Organism: Ascosphaera apis ARSEF 7405. Proteins placed by automatic annotation (unreviewed entries).

Other members. Genes: AAP_01205 (A0A162IN69)

Pathway: L-lysine degradation via saccharopine pathway (amino-acid degradation) in Ascosphaera apis ARSEF 7405.
